Pathway: Mismatch repair - Desulfovibrio falkowii
KEGG pathway dfk03430
Organism: Desulfovibrio falkowii (Prokaryotes > Bacteria > Thermodesulfobacteriota > Desulfovibrio)
Projected from a reference pathway through KEGG orthologs, so not all of it need apply to this organism.
Only part of this genome's gene assignments is listed here.
Class: Genetic Information Processing > Replication and repair

DNA mismatch repair (MMR) is a highly conserved biological pathway that plays a key role in maintaining genomic stability. MMR corrects DNA mismatches generated during DNA replication, thereby preventing mutations from becoming permanent in dividing cells. MMR also suppresses homologous recombination and was recently shown to play a role in DNA damage signaling. Defects in MMR are associated with genome-wide instability, predisposition to certain types of cancer including HNPCC, resistance to certain chemotherapeutic agents, and abnormalities in meiosis and sterility in mammalian systems. The Escherichia coli MMR pathway has been extensively studied and is well characterized. In E. coli, the mismatch-activated MutS-MutL-ATP complex licenses MutH to incise the nearest unmethylated GATC sequence. UvrD and an exonuclease generate a gap. This gap is filled by pol III and DNA ligase. The GATC sites are then methylated by Dam. Several human MMR proteins have been identified based on their homology to E. coli MMR proteins. These include human homologs of MutS and MutL. Although E. coli MutS and MutL proteins are homodimers, human MutS and MutL homologs are heterodimers. The role of hemimethylated dGATC sites as a signal for strand discrimination is not conserved from E. coli to human. Human MMR is presumed to be nick-directed in vivo, and is thought to discriminate daughter and template strands using a strand-specific nick.

## Genes
- dnaE (ACF3NB_04660): DNA polymerase III subunit alpha [K02337; EC 2.7.7.7]
- dnaN (ACF3NB_11215): DNA polymerase III subunit beta [K02338; EC 2.7.7.7]
- dnaX (ACF3NB_12330): DNA polymerase III subunit gamma/tau [K02343; EC 2.7.7.7]
- mutS (ACF3NB_04885): DNA mismatch repair protein MutS [K03555]
- mutL (ACF3NB_11535): DNA mismatch repair protein MutL [K03572]
- xseA (ACF3NB_06050): exodeoxyribonuclease VII large subunit [K03601; EC 3.1.11.6]
- xseB (ACF3NB_06040): exodeoxyribonuclease VII small subunit [K03602; EC 3.1.11.6]
- recJ (ACF3NB_03365): single-stranded-DNA-specific exonuclease [K07462; EC 3.1.-.-]
